Membrane Lipid Metabolism in Mycobacterium mantenii DSM 45255
Subsystem of EMBL GEMs Mycobacterium mantenii DSM 45255, a genome-scale metabolic model of Mycobacterium mantenii DSM 45255. It holds 41 reactions and 40 genes.
The model file names no subsystems; reactions are grouped by the subsystem or pathway that their identifiers have in BiGG, VMH, KEGG or MetaCyc, so a group may be only a fragment of its pathway.

reaction | equation | compartment | EC | gene rule | PMID
ACACT8r: Acetyl-CoA acyltransferase (hexadecanoyl-CoA), (r) | 3-Oxooctadecanoyl-CoA + Coenzyme A <=> Acetyl-CoA + Palmitoyl-CoA (n-C16:0CoA) | cytosol | - | WP_083092823.1 or WP_083094351.1 or WP_083095310.1 or WP_083096681.1 | -
ACACT1r: Acetyl-CoA C-acetyltransferase | 2 Acetyl-CoA <=> Acetoacetyl-CoA + Coenzyme A | cytosol | 2.3.1.9 | WP_083092823.1 or WP_083093823.1 or WP_083094301.1 or WP_083094351.1 or WP_083095310.1 or WP_083096681.1 or WP_083097161.1 or WP_083098663.1 or WP_083099894.1 | -
KAT1: 3-ketoacyl-CoA thiolase | Acetoacetyl-CoA + Coenzyme A => 2 Acetyl-CoA | cytosol | 2.3.1.9 | WP_083095310.1 or WP_083096681.1 | -
ACACT2r: Acetyl-CoA C-acyltransferase (butanoyl-CoA) (r) | Acetyl-CoA + Butanoyl-CoA <=> 3-Oxohexanoyl-CoA + Coenzyme A | cytosol | 2.3.1.9 | WP_083092823.1 or WP_083094351.1 or WP_083095310.1 or WP_083096681.1 or WP_083099894.1 | -
ACACT3r: Acetyl-CoA C-acyltransferase (hexanoyl-CoA) (r) | Acetyl-CoA + Hexanoyl-CoA (n-C6:0CoA) <=> 3-Oxooctanoyl-CoA + Coenzyme A | cytosol | 2.3.1.9 | WP_083092823.1 or WP_083094351.1 or WP_083095310.1 or WP_083096681.1 or WP_083099894.1 | -
ACACT4r: Acetyl-CoA C-acyltransferase (octanoyl-CoA) (r) | Acetyl-CoA + Octanoyl-CoA (n-C8:0CoA) <=> 3-Oxodecanoyl-CoA + Coenzyme A | cytosol | 2.3.1.9 | WP_083092823.1 or WP_083094351.1 or WP_083095310.1 or WP_083096681.1 or WP_083099894.1 | -
ACACT6r: Acetyl-CoA C-acyltransferase (dodecanoyl-CoA) (r) | Acetyl-CoA + Dodecanoyl-CoA (n-C12:0CoA) <=> 3-Oxotetradecanoyl-CoA + Coenzyme A | cytosol | 2.3.1.9 | WP_083092823.1 or WP_083094351.1 or WP_083095310.1 or WP_083096681.1 or WP_083099894.1 | -
ACACT7r: Acetyl-CoA C-acyltransferase (tetradecanoyl-CoA) (r) | Acetyl-CoA + Tetradecanoyl-CoA (n-C14:0CoA) <=> 3-Oxohexadecanoyl-CoA + Coenzyme A | cytosol | 2.3.1.9 | WP_083092823.1 or WP_083094351.1 or WP_083095310.1 or WP_083096681.1 or WP_083099894.1 | -
ACCOAC: Acetyl-CoA carboxylase | Acetyl-CoA + ATP + Bicarbonate => ADP + H+ + Malonyl-CoA + Phosphate | cytosol | 6.4.1.2 | (WP_067833296.1 and WP_083097250.1) or (WP_083098102.1 and WP_083099704.1) or (WP_083099698.1 and WP_083099704.1) | -
MCOATA: Malonyl-CoA-ACP transacylase | Acyl carrier protein + Malonyl-CoA <=> Coenzyme A + Malonyl-[acyl-carrier protein] | cytosol | 2.3.1.86 | WP_083093258.1 or WP_083099208.1 | -
KAS14: Beta-ketoacyl-ACP synthase | Acetyl-ACP + H+ + Malonyl-[acyl-carrier protein] => Acyl carrier protein + Acetoacetyl-ACP + CO2 | cytosol | 2.3.1.86 | WP_083092389.1 or WP_083097494.1 | -
ACOATA: Acetyl-CoA ACP transacylase | Acyl carrier protein + Acetyl-CoA <=> Acetyl-ACP + Coenzyme A | cytosol | 2.3.1.86 | WP_083094050.1 or WP_083095286.1 or WP_083097494.1 | -
KAS15: Beta-ketoacyl-ACP synthase (2) | Acetyl-CoA + H+ + Malonyl-[acyl-carrier protein] => Acetoacetyl-ACP + CO2 + Coenzyme A | cytosol | 2.3.1.180 | WP_083092391.1 or WP_083094050.1 or WP_083097494.1 | -
MACPD: Malonyl-ACP decarboxylase | H+ + Malonyl-[acyl-carrier protein] => Acetyl-ACP + CO2 | cytosol | 4.1.1.87 | WP_083097494.1 | -
ACOAD7f: Acyl-CoA dehydrogenase (hexadecanoyl-CoA) | Flavin adenine dinucleotide oxidized + Palmitoyl-CoA (n-C16:0CoA) <=> Flavin adenine dinucleotide reduced + Trans-Hexadec-2-enoyl-CoA | cytosol | 1.3.99.3 | WP_067835187.1 or WP_083094352.1 or WP_083094528.1 or WP_083095222.1 or WP_083095354.1 or WP_083096658.1 or WP_083098521.1 or WP_083098872.1 | -
CTECOAI7: 3-cis-2-trans-enoyl-CoA isomerase | Hexadecenoyl-CoA (n-C16:1CoA) <=> Trans-Hexadec-2-enoyl-CoA | cytosol | 5.3.3.8 | WP_062886280.1 or WP_083092480.1 or WP_083093281.1 or WP_083093285.1 or WP_083093627.1 or WP_083095633.1 or WP_083097127.1 or WP_083098869.1 | -
ECOAH7: 3-hydroxyacyl-CoA dehydratase (3-hydroxyhexadecanoyl-CoA) | (S)-3-Hydroxyhexadecanoyl-CoA <=> H2O + Trans-Hexadec-2-enoyl-CoA | cytosol | 4.2.1.74 | WP_062886280.1 or WP_083092480.1 or WP_083093281.1 or WP_083093285.1 or WP_083093627.1 or WP_083095633.1 or WP_083097127.1 or WP_083098869.1 or WP_083099870.1 | -
ACOAD1f: Acyl-CoA dehydrogenase (butanoyl-CoA) | Butanoyl-CoA + Flavin adenine dinucleotide oxidized <=> Crotonoyl-CoA + Flavin adenine dinucleotide reduced | cytosol | 1.3.99.3 | WP_067835187.1 or WP_083094352.1 or WP_083094528.1 or WP_083095222.1 or WP_083095354.1 or WP_083096658.1 or WP_083097123.1 or WP_083098521.1 or WP_083098872.1 | -
ECOAH1: 3-hydroxyacyl-CoA dehydratase (3-hydroxybutanoyl-CoA) | (S)-3-Hydroxybutanoyl-CoA <=> Crotonoyl-CoA + H2O | cytosol | 4.2.1.55 | WP_062886280.1 or WP_083092480.1 or WP_083093281.1 or WP_083093285.1 or WP_083093627.1 or WP_083095633.1 or WP_083097127.1 or WP_083098869.1 or WP_083099870.1 | -
ACOAD2f: Acyl-CoA dehydrogenase (hexanoyl-CoA) | Flavin adenine dinucleotide oxidized + Hexanoyl-CoA (n-C6:0CoA) <=> Flavin adenine dinucleotide reduced + Trans-Hex-2-enoyl-CoA | cytosol | 1.3.99.3 | WP_067835187.1 or WP_083094352.1 or WP_083094528.1 or WP_083095222.1 or WP_083095354.1 or WP_083096658.1 or WP_083097123.1 or WP_083098521.1 or WP_083098872.1 | -
ECOAH2: 3-hydroxyacyl-CoA dehydratase (3-hydroxyhexanoyl-CoA) | (S)-3-Hydroxyhexanoyl-CoA <=> H2O + Trans-Hex-2-enoyl-CoA | cytosol | 4.2.1.74 | WP_062886280.1 or WP_083092480.1 or WP_083093281.1 or WP_083093285.1 or WP_083093627.1 or WP_083095633.1 or WP_083097127.1 or WP_083098869.1 or WP_083099870.1 | -
ACOAD3f: Acyl-CoA dehydrogenase (octanoyl-CoA) | Flavin adenine dinucleotide oxidized + Octanoyl-CoA (n-C8:0CoA) <=> Flavin adenine dinucleotide reduced + Trans-Oct-2-enoyl-CoA | cytosol | 1.3.99.3 | WP_067835187.1 or WP_083094352.1 or WP_083094528.1 or WP_083095222.1 or WP_083095354.1 or WP_083096658.1 or WP_083098521.1 or WP_083098872.1 | -
ECOAH3: 3-hydroxyacyl-CoA dehydratase (3-hydroxyoctanoyl-CoA) | (S)-3-Hydroxyoctanoyl-CoA <=> H2O + Trans-Oct-2-enoyl-CoA | cytosol | 4.2.1.74 | WP_062886280.1 or WP_083092480.1 or WP_083093281.1 or WP_083093285.1 or WP_083093627.1 or WP_083095633.1 or WP_083097127.1 or WP_083098869.1 or WP_083099870.1 | -
ACOAD5f: Acyl-CoA dehydrogenase (dodecanoyl-CoA) | Dodecanoyl-CoA (n-C12:0CoA) + Flavin adenine dinucleotide oxidized => Trans-Dodec-2-enoyl-CoA + Flavin adenine dinucleotide reduced | cytosol | 1.3.99.3 | WP_067835187.1 or WP_083094352.1 or WP_083094528.1 or WP_083095222.1 or WP_083095354.1 or WP_083096658.1 or WP_083098521.1 or WP_083098872.1 | -
ECOAH5: 3-hydroxyacyl-CoA dehydratase (3-hydroxydodecanoyl-CoA) | (S)-3-Hydroxydodecanoyl-CoA <=> Trans-Dodec-2-enoyl-CoA + H2O | cytosol | 4.2.1.74 | WP_062886280.1 or WP_083092480.1 or WP_083093281.1 or WP_083093285.1 or WP_083093627.1 or WP_083095633.1 or WP_083097127.1 or WP_083098869.1 or WP_083099870.1 | -
ACOAD6f: Acyl-CoA dehydrogenase (tetradecanoyl-CoA) | Flavin adenine dinucleotide oxidized + Tetradecanoyl-CoA (n-C14:0CoA) <=> Flavin adenine dinucleotide reduced + Trans-Tetradec-2-enoyl-CoA | cytosol | 1.3.99.3 | WP_067835187.1 or WP_083094352.1 or WP_083094528.1 or WP_083095222.1 or WP_083095354.1 or WP_083096658.1 or WP_083098521.1 or WP_083098872.1 | -
CTECOAI6: 3-cis-2-trans-enoyl-CoA isomerase | Tetradecenoyl-CoA (n-C14:1CoA) <=> Trans-Tetradec-2-enoyl-CoA | cytosol | 5.3.3.8 | WP_062886280.1 or WP_083092480.1 or WP_083093281.1 or WP_083093285.1 or WP_083093627.1 or WP_083095633.1 or WP_083097127.1 or WP_083098869.1 | -
ECOAH6: 3-hydroxyacyl-CoA dehydratase (3-hydroxytetradecanoyl-CoA) | (S)-3-Hydroxytetradecanoyl-CoA <=> H2O + Trans-Tetradec-2-enoyl-CoA | cytosol | 4.2.1.74 | WP_062886280.1 or WP_083092480.1 or WP_083093281.1 or WP_083093285.1 or WP_083093627.1 or WP_083095633.1 or WP_083097127.1 or WP_083098869.1 or WP_083099870.1 | -
ACOAD8f: Acyl-CoA dehydrogenase (octadecanoyl-CoA) | Flavin adenine dinucleotide oxidized + Stearoyl-CoA (n-C18:0CoA) <=> Flavin adenine dinucleotide reduced + Trans-Octadec-2-enoyl-CoA | cytosol | - | WP_067835187.1 or WP_083094352.1 or WP_083094528.1 or WP_083095222.1 or WP_083095354.1 or WP_083096658.1 or WP_083098521.1 or WP_083098872.1 | -
CTECOAI8: 3-cis-2-trans-enoyl-CoA isomerase | Octadecenoyl-CoA (n-C18:1CoA) <=> Trans-Octadec-2-enoyl-CoA | cytosol | 5.3.3.8 | WP_062886280.1 or WP_083092480.1 or WP_083093281.1 or WP_083093285.1 or WP_083093627.1 or WP_083095633.1 or WP_083097127.1 or WP_083098869.1 | -
ECOAH8: 3-hydroxyacyl-CoA dehydratase (3-hydroxyoctadecanoyl-CoA) | (S)-3-Hydroxyoctadecanoyl-CoA <=> H2O + Trans-Octadec-2-enoyl-CoA | cytosol | 4.2.1.134 | WP_062886280.1 or WP_083092480.1 or WP_083093281.1 or WP_083093285.1 or WP_083093627.1 or WP_083095633.1 or WP_083097127.1 or WP_083098869.1 | -
ECOAH4: 3-hydroxyacyl-CoA dehydratase (3-hydroxydecanoyl-CoA) | (S)-3-Hydroxydecanoyl-CoA <=> Trans-Dec-2-enoyl-CoA + H2O | cytosol | 4.2.1.74 | WP_062886280.1 or WP_083092480.1 or WP_083093281.1 or WP_083093285.1 or WP_083093627.1 or WP_083095633.1 or WP_083097127.1 or WP_083098869.1 or WP_083099870.1 | -
ACOAD4f: Acyl-CoA dehydrogenase (decanoyl-CoA) | Decanoyl-CoA (n-C10:0CoA) + Flavin adenine dinucleotide oxidized <=> Trans-Dec-2-enoyl-CoA + Flavin adenine dinucleotide reduced | cytosol | 1.3.99.3 | WP_067835187.1 or WP_083094352.1 or WP_083094528.1 or WP_083095222.1 or WP_083095354.1 or WP_083096658.1 or WP_083098521.1 or WP_083098872.1 | -
HACD1i: 3-hydroxyacyl-CoA dehydrogenase (acetoacetyl-CoA) | (S)-3-Hydroxybutanoyl-CoA + Nicotinamide adenine dinucleotide => Acetoacetyl-CoA + H+ + Nicotinamide adenine dinucleotide - reduced | cytosol | 1.1.1.35 | WP_083095318.1 | -
HACD2i: 3-hydroxyacyl-CoA dehydrogenase (3-oxohexanoyl-CoA) | (S)-3-Hydroxyhexanoyl-CoA + Nicotinamide adenine dinucleotide => 3-Oxohexanoyl-CoA + H+ + Nicotinamide adenine dinucleotide - reduced | cytosol | 1.1.1.35 | WP_083095318.1 | -
HACD3i: 3-hydroxyacyl-CoA dehydrogenase (3-oxooctanoyl-CoA) | (S)-3-Hydroxyoctanoyl-CoA + Nicotinamide adenine dinucleotide => 3-Oxooctanoyl-CoA + H+ + Nicotinamide adenine dinucleotide - reduced | cytosol | 1.1.1.35 | WP_083095318.1 | -
HACD4i: 3-hydroxyacyl-CoA dehydrogenase (3-oxodecanoyl-CoA) | (S)-3-Hydroxydecanoyl-CoA + Nicotinamide adenine dinucleotide => 3-Oxodecanoyl-CoA + H+ + Nicotinamide adenine dinucleotide - reduced | cytosol | 1.1.1.35 | WP_083095318.1 | -
HACD5i: 3-hydroxyacyl-CoA dehydrogenase (3-oxododecanoyl-CoA) | (S)-3-Hydroxydodecanoyl-CoA + Nicotinamide adenine dinucleotide => 3-Oxododecanoyl-CoA + H+ + Nicotinamide adenine dinucleotide - reduced | cytosol | 1.1.1.35 | WP_083095318.1 | -
ACACT5r: Acetyl-CoA C-acyltransferase (decanoyl-CoA) (r) | 3-Oxododecanoyl-CoA + Coenzyme A => Acetyl-CoA + Decanoyl-CoA (n-C10:0CoA) | cytosol | 2.3.1.9 | WP_083092823.1 or WP_083094351.1 or WP_083095310.1 or WP_083096681.1 or WP_083099894.1 | -
HACD6i: 3-hydroxyacyl-CoA dehydrogenase (3-oxotetradecanoyl-CoA) | (S)-3-Hydroxytetradecanoyl-CoA + Nicotinamide adenine dinucleotide => 3-Oxotetradecanoyl-CoA + H+ + Nicotinamide adenine dinucleotide - reduced | cytosol | 1.1.1.35 | WP_083095318.1 | -
HACD7i: 3-hydroxyacyl-CoA dehydrogenase (3-oxohexadecanoyl-CoA) | (S)-3-Hydroxyhexadecanoyl-CoA + Nicotinamide adenine dinucleotide => 3-Oxohexadecanoyl-CoA + H+ + Nicotinamide adenine dinucleotide - reduced | cytosol | 1.1.1.35 | WP_083095318.1 | -

Genes: WP_083092823.1, WP_083093823.1, WP_083094301.1, WP_083094351.1, WP_083095310.1, WP_083096681.1, WP_083097161.1, WP_083098663.1, WP_083099894.1, WP_067833296.1, WP_083097250.1, WP_083098102.1, WP_083099704.1, WP_083099698.1, WP_067835187.1, WP_083094352.1, WP_083094528.1, WP_083095222.1, WP_083095354.1, WP_083096658.1, WP_083097123.1, WP_083098521.1, WP_083098872.1, WP_083094050.1, WP_083095286.1, WP_083097494.1, WP_062886280.1, WP_083092480.1, WP_083093281.1, WP_083093285.1, WP_083093627.1, WP_083095633.1, WP_083097127.1, WP_083098869.1, WP_083099870.1, WP_083095318.1, WP_083092389.1, WP_083092391.1, WP_083093258.1, WP_083099208.1